Galactose metabolism in Schistosoma bovis

Class: Carbohydrate metabolism. Proteins placed by automatic annotation (unreviewed entries).

Member: UDP-glucose--hexose-1-phosphate uridylyltransferase (EC 2.7.7.12). Genes: DC041_0013088 (A0A430Q4V9)
  alpha-D-galactose 1-phosphate + UDP-alpha-D-glucose = alpha-D-glucose 1-phosphate + UDP-alpha-D-galactose [RHEA:13989]
